Pathway: Sulfur metabolism - Coccinella septempunctata (seven-spotted ladybird)
KEGG pathway cset00920
Organism: Coccinella septempunctata (seven-spotted ladybird) (Eukaryotes > Animals > Insects > Coleoptera)
Projected from a reference pathway through KEGG orthologs, so not all of it need apply to this organism.
Class: Metabolism > Energy metabolism

Sulfur is an essential element for life and the metabolism of organic sulfur compounds plays an important role in the global sulfur cycle. Sulfur occurs in various oxidation states ranging from +6 in sulfate to -2 in sulfide (H2S). Sulfate reduction can occur in both an energy consuming assimilatory pathway and an energy producing dissimilatory pathway. The assimilatory pathway, which is found in a wide range of organisms, produces reduced sulfur compounds for the biosynthesis of S-containing amino acids and does not lead to direct excretion of sulfide. In the dissimilatory pathway, which is restricted to obligatory anaerobic bacterial and archaeal lineages, sulfate (or sulfur) is the terminal electron acceptor of the respiratory chain producing large quantities of inorganic sulfide. Both pathways start from the activation of sulfate by reaction with ATP to form adenylyl sulfate (APS). In the assimilatory pathway APS is converted to 3'-phosphoadenylyl sulfate (PAPS) and then reduced to sulfite, and sulfite is further reduced to sulfide by the assimilatory sulfite reductase. In the dissimilatory pathway APS is directly reduced to sulfite, and sulfite is further reduced to sulfide by the dissimilatory sulfite reductase. The capacity for oxidation of sulfur is quite widespread among bacteria and archaea, comprising phototrophs and chemolithoautotrophs. The SOX (sulfur-oxidation) system is a well-known sulfur oxidation pathway and is found in both photosynthetic and non-photosynthetic sulfur-oxidizing bacteria. Green sulfur bacteria and purple sulfur bacteria carry out anoxygenic photosynthesis with reduced sulfur compounds such as sulfide and elemental sulfur, as well as thiosulfate (in some species with the SOX system), as the electron donor for photoautotrophic growth. In some chemolithoautotrophic sulfur oxidizers (such as Thiobacillus denitrificans), it has been suggested that dissimilatory sulfur reduction enzymes operate in the reverse direction, forming a sulfur oxidation pathway from sulfite to APS and then to sulfate.

## Reactions
- Sulfate <=> Adenylyl sulfate. ATP + Sulfate <=> Diphosphate + Adenylyl sulfate (R00529, EC 2.7.7.4). Catalysed by 3'-phosphoadenosine 5'-phosphosulfate synthase: 123310609.
- Adenylyl sulfate => 3'-Phosphoadenylyl sulfate. ATP + Adenylyl sulfate <=> ADP + 3'-Phosphoadenylyl sulfate (R00509, EC 2.7.1.25). Catalysed by 3'-phosphoadenosine 5'-phosphosulfate synthase: 123310609.
- 3'-Phosphoadenylyl sulfate => Adenylyl sulfate. 3'-Phosphoadenylyl sulfate + H2O <=> Adenylyl sulfate + Orthophosphate (R00508, EC 3.1.3.7). Catalysed by 3'(2'), 5'-bisphosphate nucleotidase: 123308171; Golgi-resident PAP phosphatase: 123312984.
- Sulfite => Sulfate. Sulfite + Oxygen + H2O <=> Sulfate + Hydrogen peroxide (R00533, EC 1.8.3.1). Catalysed by sulfite oxidase: 123320857, 123315853.
- Hydrogen sulfide => S-Sulfanylglutathione. Hydrogen sulfide + Glutathione + Quinone <=> S-Sulfanylglutathione + Hydroquinone (R11929, EC 1.8.5.8). Catalysed by eukaryotic sulfide quinone oxidoreductase: Sqor (123306486).
- S-Sulfanylglutathione => Sulfite. S-Sulfanylglutathione + Oxygen + H2O <=> Glutathione + Sulfite (R08678, EC 1.13.11.18). Catalysed by sulfur dioxygenase: sprt (123314253), 123315461.
- Methanethiol => Hydrogen sulfide. Methanethiol + Oxygen + H2O <=> Hydrogen sulfide + Formaldehyde + Hydrogen peroxide (R01851, EC 1.8.3.4). Catalysed by methanethiol oxidase: 123309132.
